Folate metabolism in Eubacterium yurii subsp margaretiae ATCC 43715
Subsystem of AGORA2 Eubacterium yurii subsp margaretiae ATCC 43715, a genome-scale metabolic model of Eubacterium yurii subsp margaretiae ATCC 43715, version 2.01. It holds 14 reactions and 10 genes.

1. alkaline phosphatase (Dihydroneopterin), EC 3.1.3.1
   7,8-dihydroneopterin 3-triphosphate(4-) + 3 H2O -> Dihydroneopterin + 2 H+ + 3 phosphate  (cytosol)
   Genes: HMPREF0379_RS07895 or HMPREF0379_RS07885

2. Meso-diaminopimelate D-dehydrogenase, EC 1.4.1.16
   meso-2,6-Diaminoheptanedioate + H2O + NADP+ <-> H+ + L-2-Amino-6-oxopimelate + NADPH + Ammonium  (cytosol)
   Genes: HMPREF0379_RS09640

3. dihydrofolate synthase, EC 6.3.2.12
   ATP + Dihydropteroate + L-glutamate -> ADP + 7,8-Dihydrofolate + H+ + phosphate  (cytosol)
   Genes: HMPREF0379_RS02010 and HMPREF0379_RS02010

4. dihydrofolate reductase, EC 1.5.1.3
   7,8-Dihydrofolate + NADP+ <-> Folate + NADPH  (cytosol)
   Genes: HMPREF0379_RS10345

5. Dihydrofolate Reductase, EC 1.5.1.3
   7,8-Dihydrofolate + H+ + NADPH <-> NADP+ + 5,6,7,8-Tetrahydrofolate  (cytosol)
   Genes: HMPREF0379_RS10345

6. TetrahydrofolateL-glutamate gamma-ligase (ADP-forming), EC 6.3.2.17
   ATP + L-glutamate + 5,6,7,8-Tetrahydrofolate -> ADP + H+ + phosphate + Tetrahydrofolyl-[Glu](2)  (cytosol)
   Genes: HMPREF0379_RS02010 and HMPREF0379_RS02010

7. Formate-Tetrahydrofolate Ligase, EC 6.3.2.17
   ATP + Formate + 5,6,7,8-Tetrahydrofolate -> 10-Formyltetrahydrofolate + ADP + phosphate  (cytosol)
   Genes: HMPREF0379_RS04260

8. Folylpolyglutamate Synthetase (10Fthf), EC 6.3.2.17
   10-Formyltetrahydrofolate + ATP + 4 L-glutamate -> 10-formyltetrahydrofolate-[Glu](5) + ADP + 3 H2O + H+ + phosphate  (cytosol)
   Genes: HMPREF0379_RS02010 and HMPREF0379_RS02010

9. Methenyltetrahydrofolate Cyclohydrolase, EC 3.5.4.9
   H2O + 5,10-Methenyltetrahydrofolate <-> 10-Formyltetrahydrofolate + H+  (cytosol)
   Genes: HMPREF0379_RS04260 or (HMPREF0379_RS05695 and HMPREF0379_RS05695)

10. Glutamate formiminotransferase (EC 2.1.2.5) @ Glutamate formyltransferase
   5-Formiminotetrahydrofolate + L-glutamate <-> N-Formimidoyl-L-glutamate + H+ + 5,6,7,8-Tetrahydrofolate  (cytosol)
   Genes: HMPREF0379_RS04265

11. Formiminotetrahydrofolate Cyclodeaminase (Ec 4.3.1.4), EC 3.2.1.18
   5-Formiminotetrahydrofolate + 2 H+ <-> 5,10-Methenyltetrahydrofolate + Ammonium  (cytosol)
   Genes: HMPREF0379_RS04255

12. Methylenetetrahydrofolate Dehydrogenase (NADP), EC 1.5.1.5
   5,10-Methylenetetrahydrofolate + NADP+ <-> 5,10-Methenyltetrahydrofolate + NADPH  (cytosol)
   Genes: HMPREF0379_RS05695 and HMPREF0379_RS05695

13. 5-Formethyltetrahydrofolate Cyclo-Ligase, EC 6.3.3.2
   5-formyltetrahydrofolate(2-) + ATP -> ADP + 5,10-Methenyltetrahydrofolate + phosphate  (cytosol)
   Genes: HMPREF0379_RS01270

14. methylenetetrahydrofolate reductase NADPH2, EC 1.5.1.20
   5-Methyltetrahydrofolate + NADP+ <-> 2 H+ + 5,10-Methylenetetrahydrofolate + NADPH  (cytosol)